Organism: Methylobacterium terrae. Proteins placed by automatic annotation (unreviewed entries).

Other members. Genes: DK419_00280 (A0A2U8WFP2), DK419_14015 (A0A2U8WM18), DK419_27120 (A0A2U8WW41)

Pathway: alginate biosynthesis (glycan biosynthesis) in Methylobacterium terrae.
